One subsystem of 2850323.3 (emmamglass/ProbioticsAndWomensHealth), a genome-scale metabolic model of Diplocloster agilis: 35 reactions and 21 genes.
The model file names no subsystems; reactions are grouped by the subsystem or pathway that their identifiers have in BiGG, VMH, KEGG or MetaCyc, so a group may be only a fragment of its pathway.
Identifiers like bpro:PMF13cell1_04210 are KEGG genes, often of other species, which seem to stand in for this genome's matching genes.

1. Acyl-Coenzyme A Ligase, EC 6.2.1.3
   Palmitate + ATP + CoA → Palmitoyl-CoA + PPi + AMP + H+  (cytosol)
   Genes: bpro:PMF13cell1_04210 or ele:Elen_2879 or bgm:CAL15_20670 or sro:Sros_6823

2. (3R)-3-Hydroxypalmitoyl-[acyl-carrier-protein]:NADP+ oxidoreductase, EC 1.1.1.100, 2.3.1.85, 2.3.1.86
   R-3-hydroxypalmitoyl-acyl-carrierprotein- + NADP + 2 H+ ⇌ 3-oxohexadecanoyl-acp + NADPH  (cytosol)
   Genes: ftr:NE061598_06615 or dtu:Dtur_0425 or bpro:PMF13cell1_04756 or cbol:CGC65_09745 or pcat:Pcatena_12490 or pbor:BSF38_02775 or dwd:DSCW_59060 or dwd:DSCW_59070 or bprs:CK3_19210

3. 3-oxoacyl-[acyl-carrier-protein] synthase, EC 2.3.1.179, 2.3.1.180, 2.3.1.41
   Myristoyl-ACP + Malonyl-acyl-carrierprotein- ⇌ CO2 + 3-oxohexadecanoyl-acp + ACP  (cytosol)
   Genes: bpro:PMF13cell1_04755

4. 3-oxo-hexanoyl-[acyl-carrier protein] synthase, EC 2.3.1.179, 2.3.1.180, 2.3.1.41
   Malonyl-acyl-carrierprotein- + Butyryl-ACP ⇌ CO2 + 3-Oxohexanoyl-[acp] + ACP  (cytosol)
   Genes: bpro:PMF13cell1_04755

5. 3-Hydroxyhexanoyl-[Acyl-Carrier Protein] Reductase, EC 1.1.1.100, 2.3.1.85, 2.3.1.86
   D-3-Hydroxyhexanoyl-[acp] + NADP ⇌ 3-Oxohexanoyl-[acp] + NADPH  (cytosol)
   Genes: ftr:NE061598_06615 or dtu:Dtur_0425 or bpro:PMF13cell1_04756 or cbol:CGC65_09745 or pcat:Pcatena_12490 or pbor:BSF38_02775 or dwd:DSCW_59060 or dwd:DSCW_59070 or bprs:CK3_19210

6. 3-oxo-decanoyl-[acyl-carrier protein] synthase, EC 2.3.1.179, 2.3.1.180, 2.3.1.41
   Octanoyl-ACP + Malonyl-acyl-carrierprotein- ⇌ CO2 + 3-oxodecanoyl-acp + ACP  (cytosol)
   Genes: bpro:PMF13cell1_04755

7. (3R)-3-Hydroxydecanoyl-[acyl-carrier-protein]:NADP+ oxidoreductase, EC 1.1.1.100, 2.3.1.85, 2.3.1.86
   (R)-3-Hydroxydecanoyl-[acyl-carrier protein] + NADP ⇌ 3-oxodecanoyl-acp + NADPH + H+  (cytosol)
   Genes: ftr:NE061598_06615 or dtu:Dtur_0425 or bpro:PMF13cell1_04756 or cbol:CGC65_09745 or pcat:Pcatena_12490 or pbor:BSF38_02775 or dwd:DSCW_59060 or dwd:DSCW_59070 or bprs:CK3_19210

8. Beta-Ketoacyl-Acp Synthetase, EC 2.3.1.179, 2.3.1.180, 2.3.1.41
   Dodecanoyl-ACP + Malonyl-acyl-carrierprotein- ⇌ CO2 + 3-oxotetradecanoyl-acp + ACP  (cytosol)
   Genes: bpro:PMF13cell1_04755

9. 3-Oxo-Meristoyl-[Acyl-Carrier Protein] Reductase, EC 1.1.1.100, 2.3.1.85, 2.3.1.86
   HMA + NADP ⇌ 3-oxotetradecanoyl-acp + NADPH  (cytosol)
   Genes: ftr:NE061598_06615 or dtu:Dtur_0425 or bpro:PMF13cell1_04756 or cbol:CGC65_09745 or pcat:Pcatena_12490 or pbor:BSF38_02775 or dwd:DSCW_59060 or dwd:DSCW_59070 or bprs:CK3_19210

10. 3-oxo-octanoyl-[acyl-carrier protein] synthase, EC 2.3.1.179, 2.3.1.180, 2.3.1.41
   H+ + Hexanoyl-ACP + Malonyl-acyl-carrierprotein- ⇌ CO2 + 3-oxooctanoyl-acp + ACP  (cytosol)
   Genes: bpro:PMF13cell1_04755

11. (3R)-3-Hydroxyoctanoyl-[acyl-carrier-protein]:NADP+ oxidoreductase, EC 1.1.1.100, 2.3.1.85, 2.3.1.86
   (R)-3-Hydroxyoctanoyl-[acyl-carrier protein] + NADP ⇌ 3-oxooctanoyl-acp + NADPH + H+  (cytosol)
   Genes: ftr:NE061598_06615 or dtu:Dtur_0425 or bpro:PMF13cell1_04756 or cbol:CGC65_09745 or pcat:Pcatena_12490 or pbor:BSF38_02775 or dwd:DSCW_59060 or dwd:DSCW_59070 or bprs:CK3_19210

12. Acetoacetyl-[Acyl-Carrier Protein] Synthase, EC 2.3.1.179, 2.3.1.180, 2.3.1.41
   Acetyl-ACP + Malonyl-acyl-carrierprotein- ⇌ CO2 + Acetoacetyl-ACP + ACP  (cytosol)
   Genes: bpro:PMF13cell1_04755

13. (3R)-3-Hydroxybutanoyl-[acyl-carrier protein]:NADP+ oxidoreductase, EC 1.1.1.100, 2.3.1.85, 2.3.1.86
   (R)-3-Hydroxybutanoyl-[acyl-carrier protein] + NADP ⇌ Acetoacetyl-ACP + NADPH  (cytosol)
   Genes: ftr:NE061598_06615 or dtu:Dtur_0425 or bpro:PMF13cell1_04756 or cbol:CGC65_09745 or pcat:Pcatena_12490 or pbor:BSF38_02775 or dwd:DSCW_59060 or dwd:DSCW_59070 or bprs:CK3_19210

14. 3-oxo-dodecanoyl-[acyl-carrier protein] synthase, EC 2.3.1.179, 2.3.1.180, 2.3.1.41
   Decanoyl-ACP + Malonyl-acyl-carrierprotein- ⇌ CO2 + 3-oxododecanoyl-acp + ACP  (cytosol)
   Genes: bpro:PMF13cell1_04755

15. 3-Oxo-Dodecanoyl-[Acyl-Carrier Protein] Reductase, EC 1.1.1.100, 2.3.1.85, 2.3.1.86
   D-3-Hydroxydodecanoyl-[acp] + NADP ⇌ 3-oxododecanoyl-acp + NADPH  (cytosol)
   Genes: ftr:NE061598_06615 or dtu:Dtur_0425 or bpro:PMF13cell1_04756 or cbol:CGC65_09745 or pcat:Pcatena_12490 or pbor:BSF38_02775 or dwd:DSCW_59060 or dwd:DSCW_59070 or bprs:CK3_19210

16. 3-Oxoacyl-[Acyl-Carrier-Protein] Synthase Homolog, EC 2.3.1.-, 2.3.1.179, 2.3.1.41
   H+ + hexadecanoyl-acp + Malonyl-acyl-carrierprotein- ⇌ 3-Oxostearoyl-[acp] + CO2 + ACP  (cytosol)
   Genes: bpro:PMF13cell1_04755

17. FabD, EC 2.3.1.39, 2.3.1.85, 2.3.1.86
   H+ + Malonyl-CoA + ACP ⇌ CoA + Malonyl-acyl-carrierprotein-  (cytosol)
   Genes: bpro:PMF13cell1_04757

18. Fatty-Acyl-Acp Hydrolase (N-C8:0), EC 3.1.2.-, 3.1.2.14
   H2O + Octanoyl-ACP ⇌ octanoate + H+ + ACP  (cytosol)
   Genes: byl:A4V09_19140

19. Fatty-Acyl-Acp Hydrolase (N-C10:0), EC 3.1.2.-, 3.1.2.14
   H2O + Decanoyl-ACP ⇌ Decanoate + H+ + ACP  (cytosol)
   Genes: byl:A4V09_19140

20. 3.1.2.21-RXN, EC 3.1.2.14
   H2O + Dodecanoyl-ACP ⇌ ddca + H+ + ACP  (cytosol)
   Genes: byl:A4V09_19140

21. 2enoyl-acp reductase (c4:0), EC 1.3.1.9, 2.3.1.86
   Butyryl-ACP + NAD ⇌ But-2-enoyl-[acyl-carrier protein] + NADH + 2 H+  (cytosol)
   Genes: cbol:CGC65_00385

22. Crotonoyl-[Acyl-Carrier-Protein] Hydratase, EC 4.2.1.58
   (R)-3-Hydroxybutanoyl-[acyl-carrier protein] ⇌ H2O + But-2-enoyl-[acyl-carrier protein]  (cytosol)
   Genes: bprl:CL2_05930

23. C-acyltransferase(decarboxylating, oxoacyl- and enoyl-reducing), EC 1.3.1.9, 2.3.1.86
   Myristoyl-ACP + NAD ⇌ (2E)-Tetradecenoyl-[acp] + NADH + 2 H+  (cytosol)
   Genes: cbol:CGC65_00385

24. Fatty-Acid Synthase, EC 2.3.1.85, 2.3.1.86, 4.2.1.59
   HMA ⇌ H2O + (2E)-Tetradecenoyl-[acp]  (cytosol)
   Genes: bprl:CL2_05930

25. Trans Dodec-2-Enoyl-[Acp] Reductase, EC 1.3.1.9, 2.3.1.86
   Dodecanoyl-ACP + NAD ⇌ (2E)-Dodecenoyl-[acp] + NADH + 2 H+  (cytosol)
   Genes: cbol:CGC65_00385

26. Fatty-Acid Synthase, EC 2.3.1.85, 2.3.1.86, 4.2.1.58
   D-3-Hydroxydodecanoyl-[acp] ⇌ H2O + (2E)-Dodecenoyl-[acp]  (cytosol)
   Genes: bprl:CL2_05930

27. 2enoyl-acp reductase (c16:0), EC 1.3.1.9, 2.3.1.86
   hexadecanoyl-acp + NAD ⇌ (2E)-Hexadecenoyl-[acp] + NADH + H+  (cytosol)
   Genes: cbol:CGC65_00385

28. Fatty-Acid Synthase, EC 2.3.1.85, 2.3.1.86, 4.2.1.61
   2 H+ + R-3-hydroxypalmitoyl-acyl-carrierprotein- ⇌ H2O + (2E)-Hexadecenoyl-[acp]  (cytosol)
   Genes: bprl:CL2_05930

29. Trans Oct-2-Enoyl-[Acp] Reductase, EC 1.3.1.9, 2.3.1.86
   Octanoyl-ACP + NAD ⇌ (2E)-Octenoyl-[acp] + NADH + H+  (cytosol)
   Genes: cbol:CGC65_00385

30. Fatty-Acid Synthase, EC 2.3.1.85, 2.3.1.86, 4.2.1.58
   (R)-3-Hydroxyoctanoyl-[acyl-carrier protein] ⇌ H2O + (2E)-Octenoyl-[acp]  (cytosol)
   Genes: bprl:CL2_05930

31. 2enoyl-acp reductase (c10:0), EC 1.3.1.9, 2.3.1.86
   Decanoyl-ACP + NAD ⇌ (2E)-Decenoyl-[acp] + NADH + 2 H+  (cytosol)
   Genes: cbol:CGC65_00385

32. Fatty-Acid Synthase, EC 2.3.1.85, 2.3.1.86, 4.2.1.58
   (R)-3-Hydroxydecanoyl-[acyl-carrier protein] ⇌ H2O + H+ + (2E)-Decenoyl-[acp]  (cytosol)
   Genes: bprl:CL2_05930

33. Trans Hex-2-Enoyl-[Acp]-Reductase, EC 1.3.1.9, 2.3.1.86
   Hexanoyl-ACP + NAD ⇌ (2E)-Hexenoyl-[acp] + NADH + H+  (cytosol)
   Genes: cbol:CGC65_00385

34. Fatty-Acid Synthase, EC 2.3.1.85, 2.3.1.86, 4.2.1.58
   D-3-Hydroxyhexanoyl-[acp] ⇌ H2O + (2E)-Hexenoyl-[acp]  (cytosol)
   Genes: bprl:CL2_05930

35. ACCOACr, EC 6.4.1.2
   ATP + Acetyl-CoA + H2CO3 → Malonyl-CoA + ADP + Phosphate + H+  (cytosol)
   Genes: bpro:PMF13cell1_04752 or lfr:LC40_0226 or csh:Closa_0036

Genes: bpro:PMF13cell1_04210, ele:Elen_2879, bgm:CAL15_20670, sro:Sros_6823, ftr:NE061598_06615, dtu:Dtur_0425, bpro:PMF13cell1_04756, cbol:CGC65_09745, pcat:Pcatena_12490, pbor:BSF38_02775, dwd:DSCW_59060, dwd:DSCW_59070, bprs:CK3_19210, cbol:CGC65_00385, bpro:PMF13cell1_04752, lfr:LC40_0226, csh:Closa_0036, bpro:PMF13cell1_04755, bpro:PMF13cell1_04757, byl:A4V09_19140, bprl:CL2_05930

Subsystem: Fatty acid biosynthesis